Organism: Melittangium boletus DSM 14713, genome GCF_002305855.1 (Myxococcota); 9 of 13 orthologous groups of one pathway present.

- PanB, Ketopantoate hydroxymethyltransferase (COG0413; EC 2.1.2.11): MEBOL_RS06000 (WP_095976502.1, 301 aa)
  (6R)-5,10-methylene-5,6,7,8-tetrahydrofolate + 3-methyl-2-oxobutanoate + H2O = 2-dehydropantoate + (6S)-5,6,7,8-tetrahydrofolate
- PanE, Ketopantoate reductase (COG1893; EC 1.1.1.169): MEBOL_RS09715 (WP_095977153.1, 287 aa), MEBOL_RS10265 (WP_095977247.1, 356 aa), MEBOL_RS19665 (WP_095978883.1, 328 aa)
  (R)-pantoate + NADP(+) = 2-dehydropantoate + NADPH + H(+)
- PanD, Aspartate 1-decarboxylase (COG0853; EC 4.1.1.11): MEBOL_RS13020 (WP_095977737.1, 130 aa)
  L-aspartate + H(+) = beta-alanine + CO2
- GadA, Aspartate 1-decarboxylase (COG0076; EC 4.1.1.11): MEBOL_RS11505 (WP_095977469.1, 508 aa), MEBOL_RS12800 (WP_245919709.1, 474 aa), MEBOL_RS17995 (WP_095978597.1, 504 aa), MEBOL_RS32975 (WP_095981155.1, 440 aa)
  L-aspartate + H(+) = beta-alanine + CO2
- PanC, Pantothenate synthetase (pantoate--beta-alanine ligase, AMP-forming) (COG0414; EC 6.3.2.1): MEBOL_RS05995 (WP_095976501.1, 284 aa)
  (R)-pantoate + beta-alanine + ATP = (R)-pantothenate + AMP + diphosphate + H(+)
- CoaA, Pantothenate kinase (COG1072; EC 2.7.1.33): MEBOL_RS25445 (WP_095979889.1, 317 aa)
  (R)-pantothenate + ATP = (R)-4'-phosphopantothenate + ADP + H(+)
- CoaBC, Phosphopantothenoylcysteine synthetase (COG0452; EC 4.1.1.36;EC 6.3.2.5): MEBOL_RS39530 (WP_095982251.1, 408 aa)
  N-[(R)-4-phosphopantothenoyl]-L-cysteine + H(+) = (R)-4'-phosphopantetheine + CO2; (R)-4'-phosphopantothenate + L-cysteine + CTP = N-[(R)-4-phosphopantothenoyl]-L-cysteine + CMP + diphosphate + H(+)
- CoaD, Phosphopantetheine adenylyltransferase (COG0669; EC 2.7.7.3): MEBOL_RS27630 (WP_095980256.1, 167 aa), MEBOL_RS38925 (WP_095982151.1, 158 aa)
  (R)-4'-phosphopantetheine + ATP + H(+) = 3'-dephospho-CoA + diphosphate
- CoaE, Dephospho-CoA kinase (COG0237; EC 2.7.1.24): MEBOL_RS00815 (WP_095975631.1, 198 aa)
  3'-dephospho-CoA + ATP = ADP + CoA + H(+)
Not found in this genome: aPPS (COG1701), PanK (COG5146), PoK (COG1829), CAB4 (COG1019)

Pathway or system: Pantothenate/CoA biosynthesis.
